# Carbohydrate metabolism > fermentation > acetic acid biosynthesis > alcohol dehydrogenase (ADH)

Organism: Sequoiadendron giganteum
Source: MapMan bin assignment (PLAZA 5.0)

Genes assigned to this bin (11):
SEGI_24536, SEGI_33570, SEGI_25876, SEGI_12724, SEGI_13642, SEGI_10745, SEGI_13125, SEGI_17296, SEGI_26164, SEGI_08199, SEGI_00532

Identifier: 3.11.1.2
Parent bin: Carbohydrate metabolism > fermentation > acetic acid biosynthesis
